Chorismate biosynthesis in Fusarium vanettenii 77-13-4

Class: Metabolic intermediate biosynthesis. Proteins placed by automatic annotation (unreviewed entries).

Sub-pathway: chorismate from D-erythrose 4-phosphate and phosphoenolpyruvate
Step 1 of 7: 3-deoxy-7-phosphoheptulonate synthase (EC 2.5.1.54). Genes: NECHADRAFT_30012 (C7YWA2)
  D-erythrose 4-phosphate + phosphoenolpyruvate + H2O = 7-phospho-2-dehydro-3-deoxy-D-arabino-heptonate + phosphate [RHEA:14717]

Not placed at a step:
Other members. Genes: NECHADRAFT_61025 (C7YR83), NECHADRAFT_18557 (C7ZKL4)
